# Protein modification > tyrosine sulfation

Organism: Arabidopsis thaliana
Source: MapMan bin assignment (MapMan store resource 532)

Protein modification > tyrosine sulfation > tyrosyl protein sulfotransferase (1):
- TPST (tyrosylprotein sulfotransferase)

Identifier: 18.6
Parent bin: Protein modification
Child terms with annotated genes: Protein modification > tyrosine sulfation > tyrosyl protein sulfotransferase (1)
